phylloquinol biosynthesis

Organism: Synechococcus elongatus PCC 7942
Source: SynelCyc 26.5
This pathway was predicted computationally in this organism.

Identifier: PWY-5027
Synonyms: vitamin K1 biosynthesis; phylloquinone biosynthesis
Pathway class: Phylloquinol Biosynthesis; Vitamin Biosynthesis
Part of: superpathway of phylloquinol biosynthesis
Linked pathways: phytyl diphosphate -> phytyl diphosphate biosynthesis; chorismate -> chorismate biosynthesis I
Evidence: computational

Reactions in order:
1. 1,4-dihydroxy-2-naphthoate + an oxidized electron carrier => 1,4-dioxo-2-naphthoate + a reduced two electron carrier (RXN-17066)
   no enzyme is linked to this step in the database
2. 1,4-dioxo-2-naphthoate + phytyl diphosphate + H+ => demethylphylloquinone + diphosphate + CO2 (EC 2.5.1.130; RXN-7568)
   enzyme: 1,4-dihydroxy-2-naphthoate phytyltransferase, encoded by menA (SYNPCC7942_1366); located in inner membrane
3. demethylphylloquinone + NADPH + H+ => demethylphylloquinol + NADP+ (EC 1.6.5; RXN-17007)
   enzyme: demethylphylloquinone dehydrogenase, encoded by ndbB (SYNPCC7942_2508)
4. S-adenosyl-L-methionine + demethylphylloquinol => phylloquinol + S-adenosyl-L-homocysteine + H+ (EC 2.1.1.163; RXN-7569)
   enzyme: 2-phytyl-1,4-naphthoquinone methyltransferase, encoded by menG (SYNPCC7942_1099); evidence: computational, PMID 15189570

Genes (3): menA, ndbB, menG
